Arginine and proline metabolism in Paenibacillus pinihumi DSM 23905 JCM 16419
Subsystem of EMBL GEMs Paenibacillus pinihumi DSM 23905 JCM 16419, a genome-scale metabolic model of Paenibacillus pinihumi DSM 23905 JCM 16419. It holds 32 reactions and 38 genes.
The model file names no subsystems; reactions are grouped by the subsystem or pathway that their identifiers have in BiGG, VMH, KEGG or MetaCyc, so a group may be only a fragment of its pathway.

reaction | equation | compartment | EC | gene rule | PMID
ADMDC: Adenosylmethionine decarboxylase | S-Adenosyl-L-methionine + H+ → S-Adenosylmethioninamine + CO2 | cytosol | 4.1.1.50 | WP_028561873.1 | -
SPMS: Spermidine synthase | S-Adenosylmethioninamine + Putrescine → 5-Methylthioadenosine + H+ + Spermidine | cytosol | 2.5.1.16 | WP_028560248.1 | -
MTAN: Methylthioadenosine nucleosidase | 5-Methylthioadenosine + H2O → 5-Methylthio-D-ribose + Adenine | cytosol | 3.2.2.9 | WP_028561533.1 or WP_028562867.1 | -
MTRK: 5-methylthioribose kinase | 5-Methylthio-D-ribose + ATP → ADP + H+ + 5-Methylthio-5-deoxy-D-ribose 1-phosphate | cytosol | 2.7.1.100 | WP_028561975.1 | -
MTRI: 5-methylthioribose-1-phosphate isomerase | 5-Methylthio-5-deoxy-D-ribose 1-phosphate ⇌ 5-Methylthio-5-deoxy-D-ribulose 1-phosphate | cytosol | 5.3.1.23 | WP_028561976.1 | -
MDRPD: 5-Methylthio-5-deoxy-D-ribulose 1-phosphate dehydratase | 5-Methylthio-5-deoxy-D-ribulose 1-phosphate → H2O + 2,3-diketo-5-methylthio-1-phosphopentane | cytosol | 4.2.1.109 | WP_028561238.1 | -
AMPTASEPG: Aminopeptidase (pro-gly) | H2O + L-Prolinylglycine → Glycine + L-Proline | cytosol | - | WP_028559901.1 or WP_028560030.1 or WP_036709138.1 | -
CBPS: Carbamoyl-phosphate synthase (glutamine-hydrolysing) | 2 ATP + L-Glutamine + H2O + Bicarbonate → 2 ADP + Carbamoyl phosphate + L-Glutamate + 2 H+ + Phosphate | cytosol | 6.3.5.5 | WP_028561592.1 and WP_028561593.1 | -
OCBT: Ornithine carbamoyltransferase | Carbamoyl phosphate + Ornithine ⇌ L-Citrulline + H+ + Phosphate | cytosol | 2.1.3.3 | WP_028559297.1 | -
ARGSS: Argininosuccinate synthase | L-Aspartate + ATP + L-Citrulline → AMP + N(omega)-(L-Arginino)succinate + H+ + Diphosphate | cytosol | 6.3.4.5 | WP_028559298.1 | -
ARGSL: Argininosuccinate lyase | N(omega)-(L-Arginino)succinate ⇌ L-Arginine + Fumarate | cytosol | 4.3.2.1 | WP_028559299.1 | -
ARGDC: Arginine decarboxylase | L-Arginine + H+ → Agmatine + CO2 | cytosol | 4.1.1.19 | WP_028560757.1 or WP_028561554.1 | -
AGMT: Agmatinase | Agmatine + H2O → Putrescine + Urea | cytosol | 3.5.3.11 | WP_028560249.1 or WP_028562510.1 | -
PTRCTA: Putrescine Transaminase | 2-Oxoglutarate + Putrescine → 4-Aminobutanal + L-Glutamate | cytosol | 2.6.1.82 | - | -
ABUTD: Aminobutyraldehyde dehydrogenase | 4-Aminobutanal + H2O + NAD+ → 4-Aminobutanoate + 2 H+ + NADH | cytosol | 1.2.1.3 | WP_028559598.1 or WP_036708510.1 | -
ABTA: 4-aminobutyrate transaminase | 4-Aminobutanoate + 2-Oxoglutarate → L-Glutamate + Succinic semialdehyde | cytosol | 2.6.1.19 | WP_028563524.1 | -
ACGS: N-acetylglutamate synthase | Acetyl-CoA + L-Glutamate → N-Acetyl-L-glutamate + CoA + H+ | cytosol | 2.3.1.1 | WP_028559294.1 or WP_036709918.1 | -
ACGK: Acetylglutamate kinase | N-Acetyl-L-glutamate + ATP → N-Acetyl-L-glutamyl 5-phosphate + ADP | cytosol | 2.7.2.8 | WP_028559295.1 | -
AGPR: N-acetyl-g-glutamyl-phosphate reductase | N-Acetyl-L-glutamate 5-semialdehyde + NADP+ + Phosphate ⇌ N-Acetyl-L-glutamyl 5-phosphate + H+ + NADPH | cytosol | 1.2.1.38 | WP_028559293.1 or WP_028562587.1 | -
ACOTA: Acetylornithine transaminase | N2-Acetyl-L-ornithine + 2-Oxoglutarate ⇌ N-Acetyl-L-glutamate 5-semialdehyde + L-Glutamate | cytosol | 2.6.1.11 | WP_028559296.1 or WP_036708791.1 | -
GLU5K: Glutamate 5-kinase | ATP + L-Glutamate → ADP + L-Glutamate 5-phosphate | cytosol | 2.7.2.11 | WP_028561233.1 | -
G5SD: Glutamate-5-semialdehyde dehydrogenase | L-Glutamate 5-phosphate + H+ + NADPH → L-Glutamate 5-semialdehyde + NADP+ + Phosphate | cytosol | 1.2.1.41 | WP_028561234.1 | -
G5SADs: L-glutamate 5-semialdehyde dehydratase (spontaneous) | L-Glutamate 5-semialdehyde → 1-Pyrroline-5-carboxylate + H+ + H2O | cytosol | - | none (spontaneous) | -
P5CD: 1-pyrroline-5-carboxylate dehydrogenase | 1-Pyrroline-5-carboxylate + 2 H2O + NAD+ → L-Glutamate + H+ + NADH | cytosol | 1.5.1.12 | WP_028562511.1 | -
UNK3: 2-keto-4-methylthiobutyrate transamination | L-Glutamate + 2-keto-4-methylthiobutyrate → 2-Oxoglutarate + L-Methionine | cytosol | 2.6.1.5, 2.6.1.57 | WP_028559905.1 | -
ORNTA: Ornithine transaminase | 2-Oxoglutarate + Ornithine → L-Glutamate + L-Glutamate 5-semialdehyde | cytosol | 2.6.1.13 | WP_028562509.1 or WP_036708791.1 | -
P5CR: Pyrroline-5-carboxylate reductase | 1-Pyrroline-5-carboxylate + 2 H+ + NADPH → NADP+ + L-Proline | cytosol | 1.5.1.2 | WP_036709806.1 | -
P5CRx: Pyrroline-5-carboxylate reductase(nadh) | 1-Pyrroline-5-carboxylate + 2 H+ + NADH → NAD+ + L-Proline | cytosol | 1.5.99.8 | WP_028561698.1 | -
SSALx: Succinate-semialdehyde dehydrogenase (NAD) | H2O + NAD+ + Succinic semialdehyde → 2 H+ + NADH + Succinate | cytosol | 1.2.1.24 | WP_036708464.1 | -
SSALy: Succinate-semialdehyde dehydrogenase (NADP) | H2O + NADP+ + Succinic semialdehyde → 2 H+ + NADPH + Succinate | cytosol | 1.2.1.79 | WP_036708464.1 | -
ORNCD: Ornithine cyclodeaminase | Ornithine → Ammonium + L-Proline | cytosol | 4.3.1.12 | WP_028561822.1 | -
ORNDC: Ornithine Decarboxylase | H+ + Ornithine → CO2 + Putrescine | cytosol | 4.1.1.17 | WP_028560757.1 | -

Genes: WP_028563524.1, WP_028559598.1, WP_036708510.1, WP_028559295.1, WP_028559294.1, WP_036709918.1, WP_028559296.1, WP_036708791.1, WP_028561873.1, WP_028560249.1, WP_028562510.1, WP_028559293.1, WP_028562587.1, WP_028559901.1, WP_028560030.1, WP_036709138.1, WP_028560757.1, WP_028561554.1, WP_028559299.1, WP_028559298.1, WP_028561592.1, WP_028561593.1, WP_028561234.1, WP_028561233.1, WP_028561238.1, WP_028561533.1, WP_028562867.1, WP_028561976.1, WP_028561975.1, WP_028559297.1, WP_028561822.1, WP_028562509.1, WP_028562511.1, WP_036709806.1, WP_028561698.1, WP_028560248.1, WP_036708464.1, WP_028559905.1